One subsystem of Gut microbiome atlas model msp_1078, a genome-scale metabolic model of unclassified Clostridiales 6 (metagenomic species pangenome msp_1078): 48 reactions.
The model file names no subsystems; reactions are grouped by the subsystem or pathway that their identifiers have in BiGG, VMH, KEGG or MetaCyc, so a group may be only a fragment of its pathway.

1. ATP phosphohydrolase (protein-secreting), EC 3.6.1.3, 3.6.1.5, 3.6.1.8, 3.6.1.15, 3.6.3.1, 3.6.3.2, 3.6.3.3, 3.6.3.4, 3.6.3.5, 3.6.3.6, 3.6.3.7, 3.6.3.8, 3.6.3.9, 3.6.3.10, 3.6.3.11, 3.6.3.12, 3.6.3.14, 3.6.3.15, 3.6.3.16, 3.6.3.17, 3.6.3.18, 3.6.3.19, 3.6.3.20, 3.6.3.21, 3.6.3.22, 3.6.3.23, 3.6.3.24, 3.6.3.25, 3.6.3.26, 3.6.3.27, 3.6.3.28, 3.6.3.29, 3.6.3.30, 3.6.3.31, 3.6.3.32, 3.6.3.33, 3.6.3.34, 3.6.3.35, 3.6.3.36, 3.6.3.37, 3.6.3.38, 3.6.3.39, 3.6.3.40, 3.6.3.41, 3.6.3.42, 3.6.3.43, 3.6.3.44, 3.6.3.46, 3.6.3.47, 3.6.3.48, 3.6.3.49, 3.6.3.50, 3.6.3.51, 3.6.3.52, 3.6.3.53, 3.6.4.1, 3.6.4.2, 3.6.4.3, 3.6.4.4, 3.6.4.5, 3.6.4.6, 3.6.4.7, 3.6.4.8, 3.6.4.9, 3.6.4.10, 3.6.4.11, 3.6.1.-
   H2O + ATP -> ADP + Phosphate + H+  (cytosol)

2. ATP pyrophosphohydrolase, EC 3.6.1.8
   H2O + ATP -> PPi + AMP  (cytosol)

3. ATP pyrophosphate-lyase (cyclizing), EC 4.6.1.1
   ATP -> PPi + cAMP  (cytosol)

4. ATP:AMP phosphotransferase, EC 2.7.4.3
   ATP + AMP <-> 2 ADP  (cytosol)

5. Adenosine 5'-monophosphate phosphohydrolase, EC 3.1.3.5, 3.1.3.5
   H2O + AMP -> Phosphate + H+ + Adenosine  (cytosol)

6. Adenosine:orthophosphate ribosyltransferase, EC 2.4.2.1
   Phosphate + H+ + Adenosine <-> Adenine + Ribose 1-phosphate  (cytosol)

7. AMP:pyrophosphate phosphoribosyltransferase, EC 2.4.2.7, 2.4.2.8
   PRPP + Adenine -> PPi + AMP  (cytosol)

8. Deoxyadenosine:orthophosphate ribosyltransferase, EC 2.4.2.1, 2.4.2.4
   Phosphate + H+ + Deoxyadenosine <-> Adenine + deoxyribose-1-phosphate  (cytosol)

9. Deoxyguanosine:orthophosphate ribosyltransferase, EC 2.4.2.1, 2.4.2.4
   Phosphate + H+ + Deoxyguanosine <-> Guanine + deoxyribose-1-phosphate  (cytosol)

10. GMP:pyrophosphate phosphoribosyltransferase, EC 2.4.2.7, 2.4.2.8, 2.4.2.22
   PRPP + Guanine -> PPi + GMP  (cytosol)

11. ATP:(d)GMP phosphotransferase, EC 2.7.4.8
   ATP + GMP <-> ADP + GDP  (cytosol)

12. Guanosine 5'-monophosphate phosphohydrolase, EC 3.1.3.5, 3.1.3.5
   H2O + GMP -> Phosphate + H+ + Guanosine  (cytosol)

13. guanosine:orthophosphate ribosyltransferase, EC 2.4.2.1, 2.4.2.15
   Phosphate + H+ + Guanosine <-> Guanine + Ribose 1-phosphate  (cytosol)

14. Guanine aminohydrolase, EC 3.5.4.3
   H2O + H+ + Guanine -> NH3 + XAN  (cytosol)

15. XMP:pyrophosphate phosphoribosyltransferase, EC 2.4.2.22, 2.4.2.8
   PRPP + XAN -> PPi + XMP  (cytosol)

16. IMP:NAD+ oxidoreductase, EC 1.1.1.205
   H2O + NAD + IMP <-> NADH + H+ + XMP  (cytosol)

17. Xanthosine-5'-phosphate:L-glutamine amido-ligase (AMP-forming), EC 6.3.5.2
   H2O + ATP + L-Glutamine + XMP -> PPi + AMP + L-Glutamate + H+ + GMP  (cytosol)

18. Xanthosine 5'-phosphate phosphohydrolase, EC 3.1.3.5, 3.1.3.5
   H2O + XMP -> Phosphate + H+ + Xanthosine  (cytosol)

19. Xanthosine:orthophosphate ribosyltransferase, EC 2.4.2.1
   Phosphate + H+ + Xanthosine <-> XAN + Ribose 1-phosphate  (cytosol)

20. inosine:orthophosphate ribosyltransferase, EC 2.4.2.1, 2.4.2.15
   Phosphate + H+ + Inosine <-> HYXN + Ribose 1-phosphate  (cytosol)

21. IMP:pyrophosphate phosphoribosyltransferase, EC 2.4.2.8
   PRPP + HYXN -> PPi + IMP  (cytosol)

22. Inosine 5'-monophosphate phosphohydrolase, EC 3.1.3.5, 3.1.3.5
   H2O + IMP -> Phosphate + H+ + Inosine  (cytosol)

23. Deoxyinosine:orthophosphate ribosyltransferase, EC 2.4.2.1, 2.4.2.4
   Phosphate + H+ + Deoxyinosine <-> HYXN + deoxyribose-1-phosphate  (cytosol)

24. Guanosine 5'-triphosphate pyrophosphohydrolase, EC 3.6.1.8, 3.6.1.19
   H2O + GTP -> PPi + GMP  (cytosol)

25. ATP:GTP 3'-pyrophosphotransferase, EC 2.7.6.5
   ATP + GTP -> AMP + Guanosine 5'-triphosphate,3'-diphosphate  (cytosol)

26. Guanosine 3'-diphosphate 5'-triphosphate 5'-phosphohydrolase, EC 3.6.1.11, 3.6.1.40
   H2O + Guanosine 5'-triphosphate,3'-diphosphate -> Phosphate + H+ + Guanosine 3',5'-bis(diphosphate)  (cytosol)

27. GTP:pyruvate O2-phosphotransferase, EC 2.7.1.40
   GDP + Phosphoenolpyruvate -> Pyruvate + GTP  (cytosol)

28. GTP pyrophosphate-lyase (cyclizing), EC 4.6.1.1, 4.6.1.2
   GTP -> PPi + cGMP  (cytosol)

29. 3'-Phosphoadenylylsulfate nucleotidohydrolase, EC 3.6.1.9, 3.6.2.2
   H2O + 3-phosphoadenylylsulfate -> Adenosine 3-5-bisphosphate + Sulfate + H+  (cytosol)

30. Inosine 5'-triphosphate pyrophosphohydrolase, EC 3.6.1.8, 3.6.1.19
   H2O + ITP -> PPi + IMP  (cytosol)

31. (-)-Ureidoglycolate urea-lyase, EC 4.3.2.3
   Ureidoglycolate -> Glyoxalate + Urea  (cytosol)

32. ADPribose ribophosphohydrolase, EC 3.6.1.13
   H2O + ADPribose -> AMP + ribose-5-phosphate  (cytosol)

33. 5-Phosphoribosylamine:pyrophosphate phosphoribosyltransferase, EC 2.4.2.14
   H2O + L-Glutamine + PRPP -> PPi + L-Glutamate + 5-Phosphoribosylamine  (cytosol)

34. 5-Phospho-D-ribosylamine:glycine ligase (ADP-forming), EC 6.3.4.13
   ATP + Glycine + 5-Phosphoribosylamine -> ADP + Phosphate + H+ + GAR  (cytosol)

35. N6-(1,2-Dicarboxyethyl)AMP AMP-lyase, EC 4.3.2.2
   Adenylosuccinate <-> AMP + Fumarate  (cytosol)

36. 1-(5'-Phosphoribosyl)-5-amino-4-(N-succinocarboxamide)-imidazole, EC 4.3.2.2
   SAICAR <-> Fumarate + AICAR  (cytosol)

37. 2'-Deoxyguanosine 5'-monophosphate phosphohydrolase, EC 3.1.3.5, 3.1.3.5
   H2O + dGMP -> Phosphate + H+ + Deoxyguanosine  (cytosol)

38. dGTP triphosphohydrolase, EC 3.1.5.1
   H+ + Deoxyguanosine + Triphosphate -> H2O + dGTP  (cytosol)

39. ATP:(d)GMP phosphotransferase, EC 2.7.4.12, 2.7.4.8
   ATP + dGMP <-> ADP + dGDP  (cytosol)

40. dATP:pyruvate O2-phosphotransferase, EC 2.7.1.40
   Phosphoenolpyruvate + dGDP -> Pyruvate + dGTP  (cytosol)

41. 2',3'-Cyclic AMP 3'-nucleotidohydrolase, EC 3.1.4.16
   H2O + 2',3'-Cyclic AMP -> 3'-AMP  (cytosol)

42. 3'-Adenosine monophosphate phosphohydrolase, EC 3.1.3.6
   H2O + 3'-AMP -> Phosphate + H+ + Adenosine  (cytosol)

43. 5'-Phosphoribosylformylglycinamide:L-glutamine amido-ligase, EC 6.3.5.3
   H2O + ATP + L-Glutamine + N-Formyl-GAR -> ADP + Phosphate + L-Glutamate + H+ + 5'-Phosphoribosylformylglycinamidine  (cytosol)

44. 2-(Formamido)-N1-(5-phosphoribosyl)acetamidine cyclo-ligase, EC 6.3.3.1
   ATP + 5'-Phosphoribosylformylglycinamidine <-> ADP + Phosphate + H+ + AIR  (cytosol)

45. 1-(5-Phosphoribosyl)-5-amino-4-carboxyimidazole:L-aspartate ligase, EC 6.3.2.6
   ATP + L-Aspartate + 5'-Phosphoribosyl-4-carboxy-5-aminoimidazole -> ADP + Phosphate + 2 H+ + SAICAR  (cytosol)

46. 2',3'-Cyclic GMP 3'-nucleotidohydrolase, EC 3.1.4.16
   H2O + 2',3'-Cyclic GMP -> Gp  (cytosol)

47. Guanosine 3'-phosphate phosphohydrolase, EC 3.1.3.6
   H2O + Gp -> Phosphate + H+ + Guanosine  (cytosol)

48. Ribonucleotide reductase: GTP, EC 1.17.4.2
   GTP + trdrd -> H2O + dGTP + trdox  (cytosol)

Subsystem: Purine metabolism